Pyrimidine salvage in Elioraea tepida MS-P2

Genome GCF_019203965.1 (Alphaproteobacteria); 4 of 11 orthologous groups present.

- SsnA, Cytosine deaminase (COG0402; EC 3.5.4.1): KO353_RS00375 (WP_218285841.1, 495 aa), KO353_RS00680 (WP_218285884.1, 485 aa), KO353_RS02535 (WP_218286205.1, 426 aa), KO353_RS03260 (WP_218286333.1, 504 aa), KO353_RS08450 (WP_218284239.1, 476 aa), KO353_RS09100 (WP_218284350.1, 513 aa), KO353_RS09935 (WP_218284512.1, 485 aa), KO353_RS11655 (WP_235691830.1, 460 aa), KO353_RS13270 (WP_218285221.1, 397 aa)
  cytosine + H2O + H(+) = uracil + NH4(+)
- NrdB, Ribonucleotide reductase beta subunit (COG0208; EC 1.17.4.1): KO353_RS15000 (WP_218285582.1, 346 aa)
  a 2'-deoxyribonucleoside 5'-diphosphate + [thioredoxin]-disulfide + H2O = a ribonucleoside 5'-diphosphate + [thioredoxin]-dithiol
- NrdA, Ribonucleotide reductase alpha subunit (COG0209; EC 1.17.4.1): KO353_RS08430 (WP_218284236.1, 835 aa), KO353_RS15005 (WP_218285583.1, 618 aa)
  a 2'-deoxyribonucleoside 5'-diphosphate + [thioredoxin]-disulfide + H2O = a ribonucleoside 5'-diphosphate + [thioredoxin]-dithiol
- URH1, Pyrimidine-specific ribonucleoside hydrolase (COG1957; EC 3.2.2.8): KO353_RS11545 (WP_218284852.1, 295 aa)
  a pyrimidine ribonucleoside + H2O = a pyrimidine nucleobase + D-ribose
Not found in this genome: Cdd (COG0295), Upp (COG0035), PyrR (COG2065), Udk (COG0572), DeoA (COG0213), Tdk (COG1435), Udp (COG2820)
